# RNA processing > organelle machinery > RNA modification > C-to-U RNA editing > PPR-type RNA editing factor activities > RNA editing factor (OTP81)

Organism: Oryza sativa ssp. indica
Source: MapMan bin assignment (PLAZA 5.0)

Genes assigned to this bin (1):
- OsR498G0100254000.01

Identifier: 16.11.3.3.4.48
Parent bin: RNA processing > organelle machinery > RNA modification > C-to-U RNA editing > PPR-type RNA editing factor activities
